Phospholipid metabolism in Reyranella soli

Class: Lipid metabolism. Proteins placed by automatic annotation (unreviewed entries).

Member: acyl phosphate:glycerol-3-phosphate acyltransferase (EC 2.3.1.275). Genes: plsY (RSO01_12620, A0A512N533)
  an acyl phosphate + sn-glycerol 3-phosphate = a 1-acyl-sn-glycero-3-phosphate + phosphate [RHEA:34075]
Member: phosphate acyltransferase (EC 2.3.1.274). Genes: plsX (RSO01_44800, A0A512NEE8)
  a fatty acyl-[ACP] + phosphate = an acyl phosphate + holo-[ACP] [RHEA:42292]
